Organism: Roseovarius spongiae. Proteins placed by automatic annotation (unreviewed entries).

Sub-pathway: (S)-dihydroorotate from bicarbonate
Step 1 of 3: carbamoyl-phosphate synthase (glutamine-hydrolyzing) (EC 6.3.5.5); glutaminase (EC 3.5.1.2). Genes: carA (D6850_00340, A0A3A8AYV9)
  hydrogencarbonate + L-glutamine + 2 ATP + H2O = carbamoyl phosphate + L-glutamate + 2 ADP + phosphate + 2 H(+) [RHEA:18633]
  L-glutamine + H2O = L-glutamate + NH4(+) [RHEA:15889]
Step 1 of 3: carbamoyl-phosphate synthase (glutamine-hydrolyzing) (EC 6.3.5.5); carbamoyl-phosphate synthase (ammonia) (EC 6.3.4.16). Genes: carB (D6850_02875, A0A3A8B4D9)
  hydrogencarbonate + L-glutamine + 2 ATP + H2O = carbamoyl phosphate + L-glutamate + 2 ADP + phosphate + 2 H(+) [RHEA:18633]
  hydrogencarbonate + NH4(+) + 2 ATP = carbamoyl phosphate + 2 ADP + phosphate + 2 H(+) [RHEA:18029]
Step 2 of 3: aspartate carbamoyltransferase (EC 2.1.3.2). Genes: pyrB (D6850_01525, A0A3A8B3Y7)
  carbamoyl phosphate + L-aspartate = N-carbamoyl-L-aspartate + phosphate + H(+) [RHEA:20013]
Step 3 of 3: dihydroorotase (EC 3.5.2.3). Genes: pyrC (D6850_10275, A0A3A8BA01)
  (S)-dihydroorotate + H2O = N-carbamoyl-L-aspartate + H(+) [RHEA:24296]

Sub-pathway: orotate from (S)-dihydroorotate (quinone route)
Step 1 of 1: dihydroorotate dehydrogenase (quinone) (EC 1.3.5.2). Genes: D6850_03310 (A0A3A8BB83)
  (S)-dihydroorotate + a quinone = orotate + a quinol [RHEA:30187]

Sub-pathway: UMP from orotate
Step 1 of 2: orotate phosphoribosyltransferase (EC 2.4.2.10). Genes: pyrE (D6850_10270, A0A3A8B3F9)
  orotidine 5'-phosphate + diphosphate = orotate + 5-phospho-alpha-D-ribose 1-diphosphate [RHEA:10380]
Step 2 of 2: orotidine-5'-phosphate decarboxylase (EC 4.1.1.23). Genes: pyrF (D6850_14540, A0A3A8AVU4)
  orotidine 5'-phosphate + H(+) = UMP + CO2 [RHEA:11596]

Pathway: UMP biosynthesis via de novo pathway (pyrimidine metabolism) in Roseovarius spongiae.
